# RNA polymerase - Candidatus Accumulibacter cognatus
KEGG pathway acog03020
Organism: Candidatus Accumulibacter cognatus (Prokaryotes > Bacteria > Betaproteobacteria > Accumulibacter)
The steps and any description are KEGG's general ones. This genome's genes are matched to them by orthology.
Only part of this genome's gene assignments is listed here.
Class: Genetic Information Processing > Transcription

Genes
rpoA (HWD57_14905): DNA-directed RNA polymerase subunit alpha [K03040; EC 2.7.7.6]
rpoB (HWD57_14740): DNA-directed RNA polymerase subunit beta [K03043; EC 2.7.7.6]
rpoC (HWD57_14745): DNA-directed RNA polymerase subunit beta' [K03046; EC 2.7.7.6]
